Organism: Brassica napus
Source: PlantRegMap
Method: promoter motif matches that lie in conserved elements or pass the FunTFBS conservation filter

Targets with a functional binding site (FunTFBS) (237):
BnaA01g01570D, BNAA01G06130D, BnaA01g08760D, BnaA01g08900D, BnaA01g15550D, BNAA01G25300D, BnaA01g31400D, BnaA01g31410D, BnaA01g33120D, BnaA02g00190D, BnaA02g08670D, BnaA02g18750D, BnaA02g20620D, BnaA02g22140D, BnaA02g26600D, BnaA02g35720D, BnaA02g36900D, BnaA03g00670D, BnaA03g03630D, BnaA03g08040D, BnaA03g11090D, BnaA03g17750D, BnaA03g18180D, BnaA03g18920D, BnaA03g19910D,
BnaA03g26150D, BnaA03g26400D, BnaA03g26990D, BnaA03g31370D, BnaA03g32790D, BnaA03g34330D, BnaA03g34510D, BnaA03g45450D, BnaA03g55350D, BnaA03g55480D, BnaA04g07300D, BnaA04g08110D, BnaA04g11140D, BnaA04g13260D, BnaA04g13590D, BnaA04g14860D, BnaA04g15130D, BnaA04g17470D, BnaA04g24420D, BnaA04g26000D, BnaA05g01320D, BnaA05g01710D, BnaA05g02750D, BnaA05g04880D, BnaA05g09540D,
BnaA05g15260D, BnaA05g19000D, BnaA05g19810D, BnaA05g24760D, BnaA05g24830D, BNAA05G35200D, BNAA06G02220D, BnaA06g07570D, BnaA06g14150D, BnaA06g15340D, BnaA06g19130D, BnaA06g29640D, BnaA06g32520D, BnaA06g32530D, BnaA07g00230D, BnaA07g00260D, BnaA07g01720D, BnaA07g06180D, BnaA07g07980D, BnaA07g13760D, BnaA07g21450D, BnaA07g22280D, BnaA07g22870D, BnaA07g22880D, BnaA07g27690D,
BnaA07g27700D, BnaA07g31500D, BnaA07g33890D, BnaA07g34610D, BNAA08G01890D, BnaA08g05060D, BnaA08g18700D, BnaA08g21520D, BnaA09g00840D, BnaA09g06560D, BNAA09G07220D, BnaA09g08850D, BnaA09g09810D, BnaA09g10260D, BnaA09g16950D, BnaA09g20540D, BnaA09g22370D, BNAA09G26810D, BnaA09g26820D, BnaA09g29080D, BnaA09g33870D, BnaA09g38850D, BnaA09g38860D, BnaA09g39950D, BnaA09g42270D,
BnaA09g42810D, BnaA09g43030D, BnaA09g51940D, BnaA10g00540D, BnaA10g00550D, BnaA10g02840D, BnaA10g09140D, BnaA10g09150D, BnaA10g16060D, BnaA10g20710D, BnaA10g24260D, BnaA10g30360D, BnaAnng01820D, BnaAnng04490D, BnaAnng13840D, BNAANNG29080D, BnaAnng34650D, BnaC01g03960D, BnaC01g06560D, BnaC01g07380D, BnaC01g08790D, BnaC01g09700D, BnaC01g13260D, BnaC01g20360D, BnaC01g21560D,
BnaC01g32190D, BnaC01g38740D, BnaC01g39540D, BnaC02g00690D, BnaC02g01870D, BnaC02g04080D, BnaC02g34840D, BnaC03g02690D, BnaC03g05120D, BnaC03g16460D, BnaC03g19310D, BnaC03g30890D, BnaC03g31730D, BnaC03g31950D, BnaC03g36750D, BnaC03g37890D, BNAC03G38210D, BnaC03g39970D, BnaC03g43270D, BnaC03g52710D, BnaC03g56530D, BnaC04g01020D, BnaC04g04220D, BnaC04g06270D, BnaC04g10920D,
BnaC04g16000D, BnaC04g17680D, BnaC04g25920D, BnaC04g27080D, BnaC04g29540D, BnaC04g35800D, BnaC04g45990D, BNAC04G48220D, BnaC04g50070D, BnaC04g52130D, BnaC04g53590D, BnaC04g54410D, BnaC04g54420D, BnaC04g55960D, BnaC04g56710D, BnaC05g00620D, BnaC05g01110D, BnaC05g14260D, BnaC05g15510D, BNAC05G20180D, BNAC05G20190D, BnaC05g23250D, BNAC05G30800D, BnaC05g36990D, BnaC06g01400D,
BnaC06g04700D, BnaC06g07790D, BNAC06G08880D, BnaC06g23090D, BnaC06g23830D, BnaC06g23840D, BnaC06g28770D, BnaC06g29970D, BnaC06g35280D, BnaC06g35290D, BnaC06g38520D, BnaC06g41290D, BnaC06g43830D, BnaC06g43840D, BnaC07g04140D, BnaC07g09880D, BnaC07g09890D, BnaC07g14300D, BnaC07g22190D, BnaC07g25620D, BnaC07g37370D, BNAC07G43060D, BnaC07g49060D, BnaC07g49070D, BnaC08g09590D,
BnaC08g15470D, BnaC08g15480D, BnaC08g17040D, BnaC08g17960D, BnaC08g19630D, BnaC08g20320D, BnaC08g32310D, BnaC08g34730D, BNAC08G35320D, BnaC08g43400D, BnaC08g49290D, BnaC09g07080D, BnaC09g07480D, BnaC09g10420D, BnaC09g12890D, BnaC09g17940D, BNAC09G31360D, BNAC09G31370D, BnaC09g38020D, BnaC09g42650D, BnaC09g43500D, BnaC09g44730D, BnaC09g48880D, BnaC09g54210D, BnaCnng01600D,
BnaCnng02340D, BnaCnng11270D, BnaCnng13700D, BnaCnng15830D, BnaCnng19100D, BnaCnng35780D, BnaCnng41520D, BnaCnng66640D, BnaCnng68250D, BnaCnng76720D, BnaUnng01300D, BnaUnng03450D

Regulon: BnaA09g38530D targets
